D-ribose degradation in Clostridium niameyense

Class: Carbohydrate metabolism. Proteins placed by automatic annotation (unreviewed entries).

Sub-pathway: D-ribose 5-phosphate from beta-D-ribopyranose
Step 2 of 2: ribokinase (EC 2.7.1.15). Genes: rbsK (FDF74_06510, A0A6M0R9B9)
  D-ribose + ATP = D-ribose 5-phosphate + ADP + H(+) [RHEA:13697]
